Organism: Pan troglodytes

Ligands in cell-cell communication lists:
1. SLURP2: listed by ConnectomeDB2025; inferred from the human pair; PMID 27485575

Receptor: CHRNB2